Organism: Coleophoma cylindrospora. Proteins placed by automatic annotation (unreviewed entries).

Other members. Genes: BP6252_12126 (A0A3D8QFX9), BP6252_12428 (A0A3D8QGW7), BP6252_11762 (A0A3D8QKM0), BP6252_08539 (A0A3D8R649), BP6252_08723 (A0A3D8R6P1), BP6252_07857 (A0A3D8RBQ5), BP6252_06961 (A0A3D8RGQ8), BP6252_07065 (A0A3D8RGV3), BP6252_07296 (A0A3D8RH64), BP6252_06592 (A0A3D8RNC2), BP6252_04190 (A0A3D8RZS9), BP6252_03540 (A0A3D8S9F1), BP6252_02337 (A0A3D8SEH1), BP6252_02711 (A0A3D8SFZ3), BP6252_00628 (A0A3D8SQK2), BP6252_00553 (A0A3D8SQQ9), BP6252_01568 (A0A3D8STA8), BP6252_01662 (A0A3D8STJ3)

Pathway: protein ubiquitination (protein modification) in Coleophoma cylindrospora.
